Mycobactin biosynthesis in Corynebacterium provencense

Class: Siderophore biosynthesis. Proteins placed by automatic annotation (unreviewed entries).

Other members. Genes: mbtK (Csp1_05960, A0A2Z3YMX7), dhbF_2 (Csp1_26920, A0A2Z3YPP6)
